MapMan bin: Coenzyme metabolism > phylloquinone biosynthesis > 1,4-dihydroxy-2-naphthoyl-CoA thioesterase (MenH/DHNAT)
Species: Miscanthus sinensis
Database: MapMan bin assignment (PLAZA 5.0)
Identifier: 7.14.6
Parent bin: Coenzyme metabolism > phylloquinone biosynthesis

Genes assigned to this bin (6):
- Misin01G121000
- Misin15G207100
- Misin16G145200
- Misin17G038400
- Misin17G038500
- Misin17G179500
